Protein biosynthesis > ribosome biogenesis > rRNA biosynthesis > ITS1 rRNA removal > assembly factor (BRX1)
Solanum tuberosum, MapMan bin assignment (PLAZA 5.0)

Identifier: 17.1.1.8.1
Parent bin: Protein biosynthesis > ribosome biogenesis > rRNA biosynthesis > ITS1 rRNA removal

Genes assigned to this bin (1):
- LOC102594267 (ribosome biogenesis protein BRX1 homolog)
